Lipid metabolism > lipid degradation > phospholipase activities > phospholipase A1 activities > phospholipase A1 (PC-PLA1)
Physcomitrium patens, MapMan bin assignment (PLAZA 5.0)

Identifier: 5.7.2.1.1
Parent bin: Lipid metabolism > lipid degradation > phospholipase activities > phospholipase A1 activities

Genes assigned to this bin (7):
Pp3c12_7930, LOC112275904, LOC112280994, Pp3c22_300, Pp3c4_20200, LOC112274844, Pp3c22_301
